# Oxidative phosphorylation - Halioglobus japonicus
KEGG pathway hja00190
Organism: Halioglobus japonicus (Prokaryotes > Bacteria > other Gammaproteobacteria > Halioglobus)
Derived from the reference map by orthology, which does not show that the pathway is active here.
Class: Metabolism > Energy metabolism

## Reactions
  Succinate + Quinone => Fumarate + Hydroquinone. Quinone + Succinate <=> Hydroquinone + Fumarate (R02164, EC 1.3.5.1). Catalysed by succinate dehydrogenase iron-sulfur subunit: sdhB (BST95_11890); succinate dehydrogenase cytochrome b subunit: BST95_00900; succinate dehydrogenase membrane anchor subunit: BST95_00895.

## Other genes on the map
  BST95_17610: ubiquinol-cytochrome c reductase iron-sulfur subunit [K00411; EC 7.1.1.8]
  BST95_17605: ubiquinol-cytochrome C reductase [K00412]
  BST95_02705: protoheme IX farnesyltransferase [K02257; EC 2.5.1.141]
  BST95_02725: cytochrome c oxidase subunit 3 [K02276; EC 7.1.1.9]
  BST95_02735: cytochrome c oxidase subunit I [K02274; EC 7.1.1.9]
  BST95_02740: cytochrome c oxidase subunit II [K02275; EC 7.1.1.9]
  BST95_02730: cytochrome c oxidase assembly protein [K02258]
  BST95_07030: heme A synthase [K02259; EC 1.17.99.9]
  BST95_09600: cytochrome-c oxidase, cbb3-type subunit I [K00404; EC 7.1.1.9]
  BST95_09595: cytochrome-c oxidase, cbb3-type subunit II [K00405]
  BST95_09590: cbb3-type cytochrome C oxidase subunit 3 [K00407]
  BST95_09585: cytochrome-c oxidase, cbb3-type subunit III [K00406]
  BST95_01525: cytochrome ubiquinol oxidase subunit I [K00425; EC 7.1.1.7]
  BST95_17900: adenylate cyclase [K08738]
  BST95_03105: F0F1 ATP synthase subunit beta [K02112; EC 7.1.2.2, 7.2.2.1]
  BST95_03100: F0F1 ATP synthase subunit gamma [K02115]
  BST95_03090: F0F1 ATP synthase subunit delta [K02113]
  BST95_03110: F0F1 ATP synthase subunit epsilon [K02114]
  BST95_03075: F0F1 ATP synthase subunit A [K02108]
  BST95_03085: F0F1 ATP synthase subunit B [K02109]
  BST95_03080: F0F1 ATP synthase subunit C [K02110]
  BST95_05865: inorganic pyrophosphatase [K01507; EC 3.6.1.1]
  BST95_13155: polyphosphate kinase 1 [K00937; EC 2.7.4.1]
  BST95_06480: polyphosphate kinase 2 [K22468; EC 2.7.4.34]

## Modules complete in this genome
  Cytochrome c oxidase, cbb3-type (M00156)
  Cytochrome c oxidase, prokaryotes (M00155)
